OMERI07G16720 targets
Oryza meridionalis, PlantRegMap

Method: promoter scan with the factor's binding motif, no further support

Genes with the motif in their promoter (710):
LSM5, MLO, NCRNA_1129, NCRNA_113, NCRNA_1146, NCRNA_115, NCRNA_1266, NCRNA_1357, NCRNA_149, NCRNA_192, NCRNA_1924, NCRNA_193, NCRNA_278, NCRNA_295, NCRNA_337, NCRNA_48, NCRNA_529, NCRNA_544, NCRNA_615, NCRNA_627, NCRNA_65, NCRNA_663, NCRNA_665, NCRNA_6658, NCRNA_6734,
NCRNA_6736, NCRNA_674, NCRNA_6757, NCRNA_6758, NCRNA_6822, NCRNA_698, NCRNA_7065, NCRNA_7091, NCRNA_7228, NCRNA_77, NCRNA_781, NCRNA_783, NCRNA_784, NCRNA_929, NCRNA_975, NCRNA_977, NTH1, OMERI01G00950, OMERI01G01110, OMERI01G02710, OMERI01G02740, OMERI01G02970, OMERI01G02990, OMERI01G03590, OMERI01G04040,
OMERI01G04940, OMERI01G05060, OMERI01G05750, OMERI01G05810, OMERI01G06130, OMERI01G07400, OMERI01G07600, OMERI01G09100, OMERI01G09420, OMERI01G09720, OMERI01G11510, OMERI01G12090, OMERI01G12320, OMERI01G13370, OMERI01G14010, OMERI01G14070, OMERI01G14230, OMERI01G14390, OMERI01G15060, OMERI01G15130, OMERI01G15300, OMERI01G15610, OMERI01G15820, OMERI01G16470, OMERI01G17040,
OMERI01G18420, OMERI01G18910, OMERI01G19320, OMERI01G19440, OMERI01G20350, OMERI01G20640, OMERI01G20950, OMERI01G21840, OMERI01G23620, OMERI01G23890, OMERI01G24160, OMERI01G24440, OMERI01G24940, OMERI01G25310, OMERI01G26450, OMERI01G27200, OMERI01G27330, OMERI01G28960, OMERI01G29450, OMERI01G29530, OMERI01G29680, OMERI01G30050, OMERI01G31360, OMERI01G33150, OMERI01G33650,
OMERI01G35180, OMERI01G35550, OMERI01G35560, OMERI01G36220, OMERI01G36320, OMERI01G36640, OMERI01G36760, OMERI01G37990, OMERI01G38080, OMERI01G38680, OMERI01G39150, OMERI01G40250, OMERI01G40280, OMERI01G41740, OMERI01G42010, OMERI01G42200, OMERI02G00210, OMERI02G00260, OMERI02G00800, OMERI02G01040, OMERI02G01370, OMERI02G02060, OMERI02G02260, OMERI02G02420, OMERI02G03310,
OMERI02G04850, OMERI02G05010, OMERI02G05330, OMERI02G06990, OMERI02G07790, OMERI02G08300, OMERI02G08650, OMERI02G08750, OMERI02G09020, OMERI02G09090, OMERI02G09790, OMERI02G10000, OMERI02G10050, OMERI02G10530, OMERI02G10590, OMERI02G10880, OMERI02G10970, OMERI02G11050, OMERI02G11100, OMERI02G11280, OMERI02G11610, OMERI02G11680, OMERI02G11740, OMERI02G12190, OMERI02G12290,
OMERI02G12400, OMERI02G12520, OMERI02G13440, OMERI02G13670, OMERI02G14120, OMERI02G14190, OMERI02G15240, OMERI02G15440, OMERI02G15480, OMERI02G16220, OMERI02G17000, OMERI02G17070, OMERI02G17280, OMERI02G18280, OMERI02G18320, OMERI02G18610, OMERI02G18870, OMERI02G19750, OMERI02G19880, OMERI02G19950, OMERI02G20160, OMERI02G20220, OMERI02G20330, OMERI02G20460, OMERI02G20620,
OMERI02G20700, OMERI02G22150, OMERI02G23130, OMERI02G23560, OMERI02G23660, OMERI02G23790, OMERI02G23890, OMERI02G24310, OMERI02G25350, OMERI02G27100, OMERI02G27400, OMERI02G27700, OMERI02G29250, OMERI02G29530, OMERI02G30060, OMERI02G31950, OMERI02G32940, OMERI02G32960, OMERI02G33240, OMERI02G33770, OMERI02G34090, OMERI02G34290, OMERI02G34340, OMERI02G34450, OMERI02G34560,
OMERI02G34690, OMERI02G34720, OMERI02G35510, OMERI02G35970, OMERI03G00690, OMERI03G01700, OMERI03G01880, OMERI03G02120, OMERI03G02480, OMERI03G02850, OMERI03G03510, OMERI03G03800, OMERI03G03970, OMERI03G04500, OMERI03G04550, OMERI03G05030, OMERI03G05820, OMERI03G06710, OMERI03G07700, OMERI03G08100, OMERI03G08490, OMERI03G08570, OMERI03G09250, OMERI03G10510, OMERI03G11590,
OMERI03G11620, OMERI03G11680, OMERI03G12690, OMERI03G12710, OMERI03G12970, OMERI03G13090, OMERI03G13260, OMERI03G13880, OMERI03G14220, OMERI03G14720, OMERI03G15380, OMERI03G15470, OMERI03G15620, OMERI03G15940, OMERI03G16160, OMERI03G16200, OMERI03G16920, OMERI03G17030, OMERI03G17080, OMERI03G17620, OMERI03G17630, OMERI03G17880, OMERI03G18260, OMERI03G18390, OMERI03G18400,
OMERI03G18430, OMERI03G19530, OMERI03G21080, OMERI03G21130, OMERI03G21240, OMERI03G22880, OMERI03G23250, OMERI03G23270, OMERI03G23570, OMERI03G23720, OMERI03G24130, OMERI03G26320, OMERI03G26430, OMERI03G26990, OMERI03G27610, OMERI03G27850, OMERI03G28580, OMERI03G28630, OMERI03G30070, OMERI03G30300, OMERI03G30680, OMERI03G31680, OMERI03G31850, OMERI03G31970, OMERI03G32370,
OMERI03G32700, OMERI03G33150, OMERI03G35720, OMERI03G36090, OMERI03G36150, OMERI03G36220, OMERI03G36610, OMERI03G36740, OMERI03G36910, OMERI03G37420, OMERI03G37440, OMERI03G38230, OMERI04G00350, OMERI04G00870, OMERI04G02270, OMERI04G02670, OMERI04G03050, OMERI04G03210, OMERI04G03810, OMERI04G04280, OMERI04G04880, OMERI04G05280, OMERI04G05510, OMERI04G05880, OMERI04G07160,
OMERI04G07400, OMERI04G07590, OMERI04G07760, OMERI04G08330, OMERI04G08910, OMERI04G08940, OMERI04G09140, OMERI04G10130, OMERI04G10330, OMERI04G10640, OMERI04G10700, OMERI04G10990, OMERI04G12170, OMERI04G12470, OMERI04G13100, OMERI04G13340, OMERI04G13800, OMERI04G14510, OMERI04G14770, OMERI04G15540, OMERI04G16080, OMERI04G16260, OMERI04G17150, OMERI04G17470, OMERI04G17510,
OMERI04G18840, OMERI04G20760, OMERI04G20820, OMERI04G20890, OMERI04G21650, OMERI04G21800, OMERI04G21810, OMERI04G21830, OMERI04G23300, OMERI04G24810, OMERI04G24950, OMERI04G25070, OMERI04G25560, OMERI04G25740, OMERI05G01010, OMERI05G01280, OMERI05G02120, OMERI05G02210, OMERI05G02270, OMERI05G02300, OMERI05G02570, OMERI05G02610, OMERI05G02760, OMERI05G02790, OMERI05G03260,
OMERI05G03470, OMERI05G03850, OMERI05G04240, OMERI05G04830, OMERI05G04980, OMERI05G05040, OMERI05G05500, OMERI05G06860, OMERI05G07140, OMERI05G07170, OMERI05G07460, OMERI05G09010, OMERI05G09270, OMERI05G09430, OMERI05G09600, OMERI05G10790, OMERI05G10950, OMERI05G11260, OMERI05G11290, OMERI05G11440, OMERI05G12090, OMERI05G12460, OMERI05G12900, OMERI05G12910, OMERI05G13080,
OMERI05G13230, OMERI05G13530, OMERI05G14230, OMERI05G14460, OMERI05G14840, OMERI05G15760, OMERI05G17730, OMERI05G18420, OMERI05G18680, OMERI05G18990, OMERI05G19720, OMERI05G19910, OMERI05G20760, OMERI05G20830, OMERI05G21290, OMERI05G22500, OMERI05G22530, OMERI05G22710, OMERI05G24000, OMERI06G00140, OMERI06G00330, OMERI06G00810, OMERI06G00990, OMERI06G01100, OMERI06G02010,
OMERI06G02090, OMERI06G02110, OMERI06G02120, OMERI06G02210, OMERI06G02820, OMERI06G03100, OMERI06G03920, OMERI06G04270, OMERI06G05120, OMERI06G05540, OMERI06G06010, OMERI06G06190, OMERI06G07640, OMERI06G07680, OMERI06G07820, OMERI06G07900, OMERI06G08420, OMERI06G08500, OMERI06G08790, OMERI06G09980, OMERI06G11050, OMERI06G11390, OMERI06G11490, OMERI06G11970, OMERI06G13040,
OMERI06G13440, OMERI06G14360, OMERI06G14500, OMERI06G14600, OMERI06G14700, OMERI06G15510, OMERI06G16590, OMERI06G17200, OMERI06G17300, OMERI06G18900, OMERI06G18940, OMERI06G19340, OMERI06G19580, OMERI06G19990, OMERI06G20190, OMERI06G22440, OMERI06G22770, OMERI06G22920, OMERI06G23450, OMERI06G23460, OMERI06G23680, OMERI06G24120, OMERI06G24370, OMERI06G25020, OMERI06G26130,
OMERI06G26670, OMERI06G27490, OMERI06G27850, OMERI06G27930, OMERI07G00180, OMERI07G00780, OMERI07G01270, OMERI07G01780, OMERI07G01960, OMERI07G02820, OMERI07G03120, OMERI07G03230, OMERI07G03390, OMERI07G03740, OMERI07G03850, OMERI07G03970, OMERI07G04270, OMERI07G05110, OMERI07G05560, OMERI07G06530, OMERI07G06580, OMERI07G06610, OMERI07G07390, OMERI07G08180, OMERI07G08200,
OMERI07G08400, OMERI07G08710, OMERI07G08760, OMERI07G08900, OMERI07G09000, OMERI07G09360, OMERI07G09670, OMERI07G09860, OMERI07G10000, OMERI07G10480, OMERI07G12890, OMERI07G13110, OMERI07G14060, OMERI07G14470, OMERI07G15010, OMERI07G15020, OMERI07G15810, OMERI07G15990, OMERI07G16300, OMERI07G16400, OMERI07G17520, OMERI07G17780, OMERI07G18610, OMERI07G19130, OMERI07G19440,
OMERI07G19450, OMERI07G19530, OMERI07G20080, OMERI07G20450, OMERI07G20460, OMERI07G20880, OMERI07G20970, OMERI07G21170, OMERI07G21230, OMERI07G22850, OMERI07G23300, OMERI07G23810, OMERI07G23840, OMERI08G00080, OMERI08G01780, OMERI08G02070, OMERI08G02260, OMERI08G03060, OMERI08G03230, OMERI08G03380, OMERI08G03390, OMERI08G04500, OMERI08G05450, OMERI08G05460, OMERI08G05490,
OMERI08G05700, OMERI08G06340, OMERI08G07730, OMERI08G07770, OMERI08G08120, OMERI08G08650, OMERI08G09170, OMERI08G09770, OMERI08G10490, OMERI08G10960, OMERI08G11200, OMERI08G11810, OMERI08G12690, OMERI08G12960, OMERI08G13770, OMERI08G14320, OMERI08G14590, OMERI08G15190, OMERI08G15340, OMERI08G15870, OMERI08G15940, OMERI08G16420, OMERI08G17520, OMERI08G17720, OMERI08G17960,
OMERI09G00460, OMERI09G01260, OMERI09G01290, OMERI09G02760, OMERI09G03180, OMERI09G03350, OMERI09G03890, OMERI09G04630, OMERI09G05890, OMERI09G06390, OMERI09G06540, OMERI09G06960, OMERI09G07050, OMERI09G08420, OMERI09G08920, OMERI09G08930, OMERI09G09380, OMERI09G09720, OMERI09G10110, OMERI09G11370, OMERI09G11430, OMERI09G11560, OMERI09G11690, OMERI09G11860, OMERI09G11870,
OMERI09G11920, OMERI09G12570, OMERI09G12730, OMERI09G13320, OMERI09G13340, OMERI09G13760, OMERI09G14330, OMERI09G14350, OMERI09G14360, OMERI09G14820, OMERI10G01260, OMERI10G01400, OMERI10G01520, OMERI10G01710, OMERI10G02710, OMERI10G02880, OMERI10G03200, OMERI10G03730, OMERI10G03950, OMERI10G04890, OMERI10G05800, OMERI10G05940, OMERI10G06660, OMERI10G06740, OMERI10G06790,
OMERI10G07490, OMERI10G08280, OMERI10G08380, OMERI10G08700, OMERI10G08740, OMERI10G09020, OMERI10G09140, OMERI10G09660, OMERI10G09930, OMERI10G10950, OMERI10G11280, OMERI10G12150, OMERI10G12310, OMERI10G13540, OMERI10G13650, OMERI10G14160, OMERI10G14520, OMERI11G00420, OMERI11G02770, OMERI11G03090, OMERI11G03100, OMERI11G03900, OMERI11G04880, OMERI11G05050, OMERI11G05410,
OMERI11G05440, OMERI11G05660, OMERI11G05680, OMERI11G06210, OMERI11G06970, OMERI11G06980, OMERI11G07350, OMERI11G08340, OMERI11G09880, OMERI11G10150, OMERI11G12220, OMERI11G12360, OMERI11G12550, OMERI11G13110, OMERI11G14120, OMERI11G14250, OMERI11G15010, OMERI11G16230, OMERI11G16680, OMERI11G16860, OMERI11G17400, OMERI11G17490, OMERI11G17560, OMERI11G17710, OMERI11G17940,
OMERI11G18030, OMERI11G18320, OMERI11G18990, OMERI11G19460, OMERI11G19520, OMERI12G00690, OMERI12G01010, OMERI12G01100, OMERI12G01190, OMERI12G01310, OMERI12G01480, OMERI12G01710, OMERI12G01830, OMERI12G01910, OMERI12G02290, OMERI12G02320, OMERI12G02330, OMERI12G02490, OMERI12G02830, OMERI12G03160, OMERI12G03170, OMERI12G03610, OMERI12G04380, OMERI12G04880, OMERI12G06160,
OMERI12G06180, OMERI12G06960, OMERI12G07220, OMERI12G07260, OMERI12G07690, OMERI12G07820, OMERI12G08000, OMERI12G08080, OMERI12G08290, OMERI12G09280, OMERI12G10660, OMERI12G11670, OMERI12G12430, OMERI12G12770, OMERI12G13640, OMERI12G14050, OMERI12G14460, TRNA_109, TRNA_120, TRNA_121, TRNA_167, TRNA_191, TRNA_206, TRNA_285, TRNA_329,
TRNA_331, TRNA_333, TRNA_372, TRNA_386, TRNA_428, TRNA_451, TRNA_489, TRNA_511, TRNA_533, TRNA_91
